Inositol phosphate metabolism - Candidatus Pseudothioglobus singularis
KEGG pathway tsn00562
Organism: Candidatus Pseudothioglobus singularis (Prokaryotes > Bacteria > other Gammaproteobacteria > Pseudothioglobus)
Genes are placed on KEGG's reference pathway by orthology. The organism may not use every step.
Class: Metabolism > Carbohydrate metabolism

[Reactions]
* 1D-myo-Inositol 3-phosphate => myo-Inositol. 1D-myo-Inositol 3-phosphate + H2O <=> myo-Inositol + Orthophosphate (R01187, EC 3.1.3.25). Catalysed by myo-inositol-1(or 4)-monophosphatase: W908_03975.
* Inositol 1-phosphate => myo-Inositol. Inositol 1-phosphate + H2O <=> myo-Inositol + Orthophosphate (R01185, EC 3.1.3.25). Catalysed by myo-inositol-1(or 4)-monophosphatase: W908_03975.
* myo-Inositol <=> 2,4,6/3,5-Pentahydroxycyclohexanone. myo-Inositol + NAD+ <=> 2,4,6/3,5-Pentahydroxycyclohexanone + NADH + H+ (R01183, EC 1.1.1.18). Catalysed by myo-inositol 2-dehydrogenase / D-chiro-inositol 1-dehydrogenase: W908_00985, W908_05170.
* 2,4,6/3,5-Pentahydroxycyclohexanone <=> 3D-3,5/4-Trihydroxycyclohexane-1,2-dione. 2,4,6/3,5-Pentahydroxycyclohexanone <=> 3D-3,5/4-Trihydroxycyclohexane-1,2-dione + H2O (R02782, EC 4.2.1.44). Catalysed by inosose dehydratase: W908_01015.
* 3D-3,5/4-Trihydroxycyclohexane-1,2-dione => 5-Deoxy-D-glucuronate. 3D-3,5/4-Trihydroxycyclohexane-1,2-dione + H2O <=> 5-Deoxy-D-glucuronate (R08603, EC 3.7.1.22). Catalysed by 3D-(3,5/4)-trihydroxycyclohexane-1,2-dione acylhydrolase (decyclizing): W908_01005.
* 5-Deoxy-D-glucuronate <=> 2-Deoxy-5-keto-D-gluconic acid (R08503, EC 5.3.1.30). Catalysed by 5-deoxy-glucuronate isomerase: W908_00995, W908_01030.
* 2-Deoxy-5-keto-D-gluconic acid => 2-Deoxy-5-keto-D-gluconic acid 6-phosphate. 2-Deoxy-5-keto-D-gluconic acid + ATP <=> 2-Deoxy-5-keto-D-gluconic acid 6-phosphate + ADP (R05661, EC 2.7.1.92). Catalysed by 5-dehydro-2-deoxygluconokinase: W908_01000, W908_01025.
* 3-Oxopropanoate => Acetyl-CoA. 3-Oxopropanoate + CoA + NAD+ <=> Acetyl-CoA + CO2 + NADH + H+ (R00705, EC 1.2.1.18, 1.2.1.27). Catalysed by malonate-semialdehyde dehydrogenase (acetylating) / methylmalonate-semialdehyde dehydrogenase: W908_00965.
* 3-Oxopropanoate => Acetyl-CoA. 3-Oxopropanoate + CoA + NADP+ <=> Acetyl-CoA + CO2 + NADPH + H+ (R00706, EC 1.2.1.18). Catalysed by malonate-semialdehyde dehydrogenase (acetylating) / methylmalonate-semialdehyde dehydrogenase: W908_00965.
* Glycerone phosphate => D-Glyceraldehyde 3-phosphate. D-Glyceraldehyde 3-phosphate <=> Glycerone phosphate (R01015, EC 5.3.1.1). Catalysed by triosephosphate isomerase (TIM): W908_00020.
* myo-Inositol 4-phosphate => myo-Inositol. myo-Inositol 4-phosphate + H2O <=> myo-Inositol + Orthophosphate (R01186, EC 3.1.3.25). Catalysed by myo-inositol-1(or 4)-monophosphatase: W908_03975.
* 1D-chiro-Inositol <=> 1-Keto-D-chiro-inositol. 1D-chiro-Inositol + NAD+ <=> 1-Keto-D-chiro-inositol + NADH + H+ (R09951, EC 1.1.1.369). Catalysed by myo-inositol 2-dehydrogenase / D-chiro-inositol 1-dehydrogenase: W908_00985, W908_05170.
